Organism: Beta vulgaris
Source: MapMan bin assignment (PLAZA 5.0)

Genes assigned to this bin (1):
- EL10Ac8g19603

MapMan bin: Protein translocation > peroxisome > PEX19 insertion system > membrane anchor component PEX3
Identifier: 23.4.2.2
Parent bin: Protein translocation > peroxisome > PEX19 insertion system
